Organism: Chlamydomonas reinhardtii
Source: ChlamyCyc 9.0 (computationally predicted pathway/genome database)

Reaction steps:
1. ATP + dCMP => ADP + dCDP (EC 2.7.4.25, 2.7.4.14, 2.7.4.13)
   enzyme: dCMP kinase, encoded by Cre10.g438650; evidence: computational
2. dCDP + ATP => dCTP + ADP (EC 2.7.4.6)
   no enzyme is linked to this step in the database
3. ATP + dTMP => ADP + dTDP (EC 2.7.4.12, 2.7.4.13, 2.7.4.9)
   enzyme: dTMP kinase, encoded by Cre03.g190750, Cre03.g190800, Cre18.g749847; evidence: computational
4. dTDP + ATP => dTTP + ADP (EC 2.7.4.6)
   no enzyme is linked to this step in the database

Genes (11): Cre10.g438650, Cre03.g190750, Cre03.g190800, Cre18.g749847, Cre07.g325734, Cre16.g650550, Cre16.g654300, Cre06.g249900, Cre01.g029750, Cre12.g495550, Cre12.g558700

The pathway described above is: pyrimidine deoxyribonucleotide phosphorylation

Identifier: PWY-7197
Pathway class: Pyrimidine Nucleotide Salvage; Metabolic Clusters
Part of: superpathway of pyrimidine deoxyribonucleoside salvage
Linked pathways: dTMP -> pyrimidine deoxyribonucleosides salvage; dCMP -> pyrimidine deoxyribonucleosides salvage; thymidine -> transport
Evidence: computational

Summary:
Supporting evidence for this pathway in Chlamydomonas reinhardtii: This pathway is on the list of Accept-If-Predicted Pathways (AIPP) generated for the COMET project, which includes pathways that are present widely throughout the plant kingdom. The AIPP list contains pathways that are automatically accepted if they are predicted for any plant species database. However, AIPP pathways are not automatically imported into databases if they are not predicted by the Pathologic program.

Summary from MetaCyc:

General Background

Deoxyribonucleotides are synthesised de novo at the diphosphate level through reduction of the 2’-hydroxyl group of the corresponding ribonucleotides (see pyrimidine deoxyribonucleotides de novo biosynthesis I). This reduction is mediated by the key enzyme ribonucleoside-diphosphate reductase.

The de novo synthesis of ribonucleotides is very expensive, and organisms have adapted to salvage potential precursors from their environment. Since nucleotides can not be imported into the cell due to the negative charge of the phosphate groups, salvage is limited to free bases and nucleosides. 

Salvage is very important for many types of organisms and cells. It has been shown that in quiescent or terminally differentiated mammalian cells, resting in the G0 phase, ribonucleotide reductase is not produced due to a block during transcription and the cells rely on salvage for deoxyribonucleotides for DNA repair [PMID 3044582, 1696835]. Similarly, the salvage pathway is the sole provider of deoxyribonucleotides to be used in DNA repair or mitochondrial DNA replication in G1 cells. Studies with the plant Arabidopsis thaliana showed that uracil salvage is necessary for early development [PMID 19563437] and that uridine salvage plays a crucial role in photoassimilate allocation and partioning [PMID 21828290].

The deoxyribonucleosides enter through the cell membrane by facilitated diffusion via a low affinity, high capacity, non-concentrative nucleoside carrier protein with a wide specificity, possessed by almost all animal cells [PMID 3048401]. The next step in the salvage pathway is the phosphorylation of the nucleosides to monophosphates. Once phosphorylation occurs, the nucleotides are trapped intracellularly due to their negative charge.

About This Pathway

As shown in the pathway pyrimidine deoxyribonucleosides salvage, the deoxyribonucleosides are imported into the cell and phosphorylated by deoxyribonucleoside kinases at the 5' position. The monophosphates are then phosphorylated further to form the triphosphates that are required for DNA synthesis, as described in this pathway. 

dTMP is phosphorylated to the diphosphate form by a specific dTMP kinase (EC 2.7.4.9), while dCMP is phosphorylated in eukaryotes by the bifunctional UMP/CMP kinase (EC 2.7.4.14) and in prokaryotes by a dedicated (d)CMP kinase (EC 2.7.4.25).

Both diphosphates, dUDP and dCDP, are phosphorylated to the triphosphate forms by the broad-substrate range nucleoside-diphosphate kinase (EC 2.7.4.6).
